Malonyl-CoA biosynthesis in Rotaria sordida

Class: Lipid metabolism. Proteins placed by automatic annotation (unreviewed entries).

Sub-pathway: malonyl-CoA from acetyl-CoA
Step 1 of 1: biotin carboxylase (EC 6.3.4.14); acetyl-CoA carboxylase (EC 6.4.1.2). Genes: JXQ802_LOCUS20262 (A0A814EGM0), JXQ802_LOCUS20148 (A0A814QI25), JXQ802_LOCUS40807 (A0A815TS21)
  N(6)-biotinyl-L-lysyl-[protein] + hydrogencarbonate + ATP = N(6)-carboxybiotinyl-L-lysyl-[protein] + ADP + phosphate + H(+) [RHEA:13501]
  hydrogencarbonate + acetyl-CoA + ATP = malonyl-CoA + ADP + phosphate + H(+) [RHEA:11308]
